L-valine biosynthesis in Leptospira alexanderi serovar Manhao 3 str. L 60

Class: Amino-acid biosynthesis. Proteins placed by automatic annotation (unreviewed entries).

Sub-pathway: L-valine from pyruvate
Step 1 of 4: acetolactate synthase (EC 2.2.1.6). Genes: ilvN (LEP1GSC062_3533, V6HWW0), ilvB (LEP1GSC062_3532, V6HXZ2)
  2 pyruvate + H(+) = (2S)-2-acetolactate + CO2 [RHEA:25249]
Step 2 of 4: ketol-acid reductoisomerase (NADP(+)) (EC 1.1.1.86); ketol-acid reductoisomerase [NAD(P)(+)] (EC 1.1.1.383). Genes: ilvC (LEP1GSC062_0247, V6HUK7)
  (2R)-2,3-dihydroxy-3-methylbutanoate + NADP(+) = (2S)-2-acetolactate + NADPH + H(+) [RHEA:22068]
  (2R,3R)-2,3-dihydroxy-3-methylpentanoate + NADP(+) = (S)-2-ethyl-2-hydroxy-3-oxobutanoate + NADPH + H(+) [RHEA:13493]
Step 3 of 4: dihydroxy-acid dehydratase (EC 4.2.1.9). Genes: ilvD (LEP1GSC062_1112, V6HZ88)
  (2R)-2,3-dihydroxy-3-methylbutanoate = 3-methyl-2-oxobutanoate + H2O [RHEA:24809]
  (2R,3R)-2,3-dihydroxy-3-methylpentanoate = (S)-3-methyl-2-oxopentanoate + H2O [RHEA:27694]
Step 4 of 4: branched-chain-amino-acid transaminase (EC 2.6.1.42). Genes: ilvE (LEP1GSC062_2356, V6I3D1)
  L-leucine + 2-oxoglutarate = 4-methyl-2-oxopentanoate + L-glutamate [RHEA:18321]
  L-valine + 2-oxoglutarate = 3-methyl-2-oxobutanoate + L-glutamate [RHEA:24813]
  L-isoleucine + 2-oxoglutarate = (S)-3-methyl-2-oxopentanoate + L-glutamate [RHEA:24801]
